Organism: Marinobacter nitratireducens. Proteins placed by automatic annotation (unreviewed entries).

Member: diacylglycerol O-acyltransferase (EC 2.3.1.20). Genes: D777_03099 (A0A072MYW5), D777_02623 (A0A072MZM3), D777_02555 (A0A072N124), D777_01530 (A0A072N2C2), D777_00225 (A0A072N9K9)
  an acyl-CoA + a 1,2-diacyl-sn-glycerol = a triacyl-sn-glycerol + CoA [RHEA:10868]

Pathway: triacylglycerol biosynthesis (glycerolipid metabolism) in Marinobacter nitratireducens.
